Putrescine degradation in Nothoprocta pentlandii

Class: Amine and polyamine degradation. Proteins placed by automatic annotation (unreviewed entries).

Sub-pathway: N-acetylputrescine from putrescine
Step 1 of 1: diamine N-acetyltransferase (EC 2.3.1.57). Genes: Sat1_1 (NOTPEN_R10037, A0A7K6ZRE9)
  an alkane-alpha,omega-diamine + acetyl-CoA = an N-acetylalkane-alpha,omega-diamine + CoA + H(+) [RHEA:11116]
  spermidine + acetyl-CoA = N(1)-acetylspermidine + CoA + H(+) [RHEA:28150]
  spermine + acetyl-CoA = N(1)-acetylspermine + CoA + H(+) [RHEA:33099]
